2583452.3 (emmamglass/ProbioticsAndWomensHealth): Glutathione metabolism
Organism: Amedibacterium intestinale
5 reactions and 3 genes.
The model file names no subsystems; reactions are grouped by the subsystem or pathway that their identifiers have in BiGG, VMH, KEGG or MetaCyc, so a group may be only a fragment of its pathway.
Identifiers like hpaz:K756_11830 are KEGG genes, often of other species, which seem to stand in for this genome's matching genes.

1. (5-Glutamyl)-peptide:amino-acid 5-glutamyltransferase, EC 2.3.2.2
   R-S-Glutathione + H2O ⇌ R-S-Cysteinylglycine + L-Glutamate  (cytosol)
   Genes: hpaz:K756_11830

2. Glutathione Gamma-Glutamylaminopeptidase, EC 2.3.2.2, 3.4.19.13
   H2O + GSH ⇌ L-Glutamate + Cys-Gly  (cytosol)
   Genes: hpaz:K756_11830

3. L-cysteinylglycine dipeptidase, EC 3.4.11.1, 3.4.11.2, 3.4.11.23
   Cys-Gly + H2O ⇌ L-Cysteine + Glycine  (cytosol)
   Genes: tmai:FVE67_01885 or absi:A9CBEGH2_20740

4. Cytosol Aminopeptidase, EC 3.4.11.1, 3.4.11.2, 3.4.11.23
   R-S-Cysteinylglycine + H2O ⇌ Glycine + R-S-Alanine  (cytosol)
   Genes: tmai:FVE67_01885 or absi:A9CBEGH2_20740

5. Glutathione:L-Amino-Acid 5-Glutamyltransferase, EC 2.3.2.2
   L-Amino acid + GSH ⇌ (5-L-Glutamyl)-L-amino acid + Cys-Gly  (cytosol)
   Genes: hpaz:K756_11830